Organism: Homo sapiens

Components:
1. CHP2 (Calcineurin B homologous protein 2, UniProt O43745)
2. ASAH1 (Acid ceramidase, UniProt Q13510)
3. GLT1D1 (Glycosyltransferase 1 domain-containing protein 1, UniProt Q96MS3)

hu.MAP: huMAP3_11582.1
Evidence: machine learning method evidence used in automatic assertion (ECO:0008004)

Complex: Predicted complex ASAH1-CHP2-GLT1D1
Complex Portal accession: CPX-15189